Organism: Nitrosomonas europaea ATCC 19718. Proteins placed by automatic annotation (unreviewed entries).

Sub-pathway: malonyl-CoA from acetyl-CoA
Step 1 of 1: biotin carboxylase (EC 6.3.4.14). Genes: accC1 (NE0653, Q82WL7)
  N(6)-biotinyl-L-lysyl-[protein] + hydrogencarbonate + ATP = N(6)-carboxybiotinyl-L-lysyl-[protein] + ADP + phosphate + H(+) [RHEA:13501]
Step 1 of 1: acetyl-CoA carboxytransferase (EC 2.1.3.15). Genes: accD (NE0695, Q82WI0)
  N(6)-carboxybiotinyl-L-lysyl-[protein] + acetyl-CoA = N(6)-biotinyl-L-lysyl-[protein] + malonyl-CoA [RHEA:54728]

Pathway: malonyl-CoA biosynthesis (lipid metabolism) in Nitrosomonas europaea ATCC 19718.
